Organism: Vaccinium macrocarpon
Source: MapMan bin assignment (PLAZA 5.0)

Genes assigned to this bin (3):
- vmacro01028
- vmacro16749
- vmacro19164

MapMan bin: Vesicle trafficking > exocytic trafficking > exocytosis regulation > Exocyst-associated SCD complex > component SCD2
Identifier: 22.5.2.1.2
Parent bin: Vesicle trafficking > exocytic trafficking > exocytosis regulation > Exocyst-associated SCD complex
